Multi-process regulation > ROP-GTPase regulatory system > RopGEF guanine nucleotide exchange factor activities
Manihot esculenta, MapMan bin assignment (MapMan store resource 540)

Identifier: 27.5.3
Parent bin: Multi-process regulation > ROP-GTPase regulatory system
Child terms with annotated genes: Multi-process regulation > ROP-GTPase regulatory system > RopGEF guanine nucleotide exchange factor activities > exchange factor (PRONE) (12); Multi-process regulation > ROP-GTPase regulatory system > RopGEF guanine nucleotide exchange factor activities > exchange factor (SPIKE) (1); Multi-process regulation > ROP-GTPase regulatory system > RopGEF guanine nucleotide exchange factor activities > exchange factor (SWAP70) (1)

Multi-process regulation > ROP-GTPase regulatory system > RopGEF guanine nucleotide exchange factor activities > exchange factor (PRONE) (12):
LOC110603314, LOC110604614, LOC110611190, LOC110612767, LOC110613728, LOC110614621, LOC110615509, LOC110619530, LOC110622034, LOC110625038, LOC110626681, manes.18g008000

Multi-process regulation > ROP-GTPase regulatory system > RopGEF guanine nucleotide exchange factor activities > exchange factor (SPIKE) (1):
LOC110605297

Multi-process regulation > ROP-GTPase regulatory system > RopGEF guanine nucleotide exchange factor activities > exchange factor (SWAP70) (1):
- LOC110600788 (switch-associated protein 70)
